Cell cycle organisation > organelle division > plastid division > peptidoglycan system > peptidoglycan cross-linking
Selaginella moellendorffii, MapMan bin assignment (PLAZA 5.0)

Identifier: 13.6.1.8.4
Parent bin: Cell cycle organisation > organelle division > plastid division > peptidoglycan system
Child terms with annotated genes: Cell cycle organisation > organelle division > plastid division > peptidoglycan system > peptidoglycan cross-linking > bifunctional transglycosylase and transpeptidase (PBP) (1)

Cell cycle organisation > organelle division > plastid division > peptidoglycan system > peptidoglycan cross-linking > bifunctional transglycosylase and transpeptidase (PBP) (1):
SMO347G0131
